Organism: Triticum turgidum
Source: MapMan bin assignment (PLAZA 5.0)

Genes assigned to this bin (4):
TRITD4Av1G228430 TRITD4Bv1G177610 TRITD5Av1G203500 TRITD5Bv1G199130

MapMan bin: Chromatin organisation > post-translational histone modification > histone acetylation > NuA4 histone acetyltransferase complex > Piccolo module > methylation reader component ING1
Identifier: 12.3.1.1.1.4
Parent bin: Chromatin organisation > post-translational histone modification > histone acetylation > NuA4 histone acetyltransferase complex > Piccolo module
